7,8-dihydroneopterin triphosphate biosynthesis in Hydromonas duriensis

Class: Cofactor biosynthesis. Proteins placed by automatic annotation (unreviewed entries).

Sub-pathway: 7,8-dihydroneopterin triphosphate from GTP
Step 1 of 1: GTP cyclohydrolase I (EC 3.5.4.16). Genes: folE2 (DFR44_1335, A0A4R6Y4M0)
  GTP + H2O = 7,8-dihydroneopterin 3'-triphosphate + formate + H(+) [RHEA:17473]
